Organism: Nothobranchius furzeri. Proteins placed by automatic annotation (unreviewed entries).

Sub-pathway: acetoacetate and fumarate from L-phenylalanine
Step 2 of 6: tyrosine transaminase (EC 2.6.1.5); aromatic-amino-acid transaminase (EC 2.6.1.57). Genes: TAT (A0A1A7ZQU6)
  L-tyrosine + 2-oxoglutarate = 3-(4-hydroxyphenyl)pyruvate + L-glutamate [RHEA:15093]
Step 4 of 6: homogentisate 1,2-dioxygenase (EC 1.13.11.5). Genes: HGD (A0A1A8UQW5)
  homogentisate + O2 = 4-maleylacetoacetate + H(+) [RHEA:15449]
Step 5 of 6: maleylacetoacetate isomerase (EC 5.2.1.2); glutathione transferase (EC 2.5.1.18). Genes: GSTZ1 (A0A8C6PMX2)
  4-maleylacetoacetate = 4-fumarylacetoacetate [RHEA:14817]
  RX + glutathione = an S-substituted glutathione + a halide anion + H(+) [RHEA:16437]
Step 6 of 6: fumarylacetoacetase (EC 3.7.1.2). Genes: FAH (A0A8C6L2Z7)
  4-fumarylacetoacetate + H2O = acetoacetate + fumarate + H(+) [RHEA:10244]

Not placed at a step:
Other members. Genes: PAH (A0A8C6PXB8)

Pathway: L-phenylalanine degradation (amino-acid degradation) in Nothobranchius furzeri.
